Propanoate metabolism in Pasteurella dagmatis
Subsystem of 754.3 (emmamglass/PATHGENN), a genome-scale metabolic model of Pasteurella dagmatis. It holds 8 reactions and 10 genes.
The model file names no subsystems; reactions are grouped by the subsystem or pathway that their identifiers have in BiGG, VMH, KEGG or MetaCyc, so a group may be only a fragment of its pathway.
Identifiers like bhud:A6A11_07110 are KEGG genes, often of other species, which seem to stand in for this genome's matching genes.

1. Propane-1,2-diol:NAD+ oxidoreductase (rxn01615_c), EC 1.1.1.77
   1,2-Propanediol + NAD ⇌ NADH + L-Lactaldehyde + H+  (cytosol)
   Genes: pdag:4362423_01526

2. Acetoacetyl-CoA:acetate CoA-transferase (rxn00990_c), EC 2.8.3.-, 2.8.3.8
   Acetate + Acetoacetyl-CoA ⇌ Acetyl-CoA + Acetoacetate  (cytosol)
   Genes: pdag:4362423_01902 or pdag:4362423_01901

3. Glycerone-Phosphate Phosphate-Lyase (Methylglyoxal-Forming) (rxn00748_c), EC 4.2.3.3
   Glycerone-phosphate → Phosphate + 2-Oxopropanal  (cytosol)
   Genes: pdag:4362423_00602

4. R02528 (rxn26078_c), EC 1.1.1.-
   NADPH + H+ + 2-Oxopropanal ⇌ Acetol + NADP  (cytosol)
   Genes: pdag:4362423_01206

5. 2-Oxobutanoate formate lyase (rxn35425_c), EC 2.3.1.-, 2.3.1.54
   CoA + 2-Oxobutyrate ⇌ Propionyl-CoA + Formate  (cytosol)
   Genes: bhud:A6A11_07110 or pdag:4362423_00369

6. PTAALT-RXN (rxn28107_c), EC 2.3.1.-, 2.3.1.222, 2.3.1.8
   Phosphate + Propionyl-CoA ⇌ CoA + Propionyl phosphate  (cytosol)
   Genes: pdag:4362423_00699

7. ATP:propanoate phosphotransferase (rxn28091_c), EC 2.7.2.1, 2.7.2.15
   Propionate + ATP ⇌ Propionyl phosphate + ADP  (cytosol)
   Genes: pdag:4362423_00700

8. 2-Methylisocitrate Dehydratase (rxn33789_c), EC 4.2.1.99
   cis-2-Methylaconitate + H2O ⇌ Methylisocitrate  (cytosol)
   Genes: pdag:4362423_01146

Genes: pdag:4362423_01526, pdag:4362423_01902, pdag:4362423_01901, pdag:4362423_01206, pdag:4362423_00602, bhud:A6A11_07110, pdag:4362423_00369, pdag:4362423_01146, pdag:4362423_00700, pdag:4362423_00699